Organism: Triticum dicoccoides
Source: MapMan bin assignment (PLAZA 5.0)

Patterning factor (2):
- LOC119312587 (protein DEFECTIVE IN EXINE FORMATION 1-like)
- LOC119303892 (protein DEFECTIVE IN EXINE FORMATION 1-like)

Patterning factor (2):
LOC119307164, LOC119298878

Primexine deposition factor (2):
- LOC119327928 (uncharacterized LOC119327928)
- TRIDC1AG014510

MapMan bin: Cell wall organisation > sporopollenin > exine wall formation
Identifier: 21.8.3
Parent bin: Cell wall organisation > sporopollenin
Child terms with annotated genes: Cell wall organisation > sporopollenin > exine wall formation > exine patterning factor (DEX1) (2); Cell wall organisation > sporopollenin > exine wall formation > exine patterning factor (NEF1) (2); Cell wall organisation > sporopollenin > exine wall formation > primexine deposition factor (NPU) (2)
